Organism: Gymnopilus dilepis. Proteins placed by automatic annotation (unreviewed entries).

Other members. Genes: CVT26_002126 (A0A409VD20), CVT26_015692 (A0A409VFF5), CVT26_001722 (A0A409VRD3), CVT26_001926 (A0A409VRV3), CVT26_014653 (A0A409W3H7), CVT26_005844 (A0A409WFZ3), CVT26_010355 (A0A409WRQ9), CVT26_011646 (A0A409WSK5), CVT26_008159 (A0A409XX14), CVT26_006305 (A0A409Y0N2), CVT26_006000 (A0A409Y1I5), CVT26_002360 (A0A409Y3L3), CVT26_009590 (A0A409YII7)

Pathway: glycosylphosphatidylinositol-anchor biosynthesis (glycolipid biosynthesis) in Gymnopilus dilepis.
